One subsystem of KBase model GCF_000021805.1, a genome-scale metabolic model of Rippkaea orientalis PCC 8801: 8 reactions and 7 genes.
The model file names no subsystems; reactions are grouped by the subsystem or pathway that their identifiers have in BiGG, VMH, KEGG or MetaCyc, so a group may be only a fragment of its pathway.

reaction | equation | compartment | EC | gene rule | PMID
(S)-malate:NAD+ oxidoreductase | NAD + L-Malate ⇌ NADH + Oxaloacetate + H+ | cytosol | 1.1.1.299, 1.1.1.37 | PCC8801_RS02580 | -
acetyl-CoA:oxaloacetate C-acetyltransferase (thioester-hydrolysing) | H2O + Acetyl-CoA + Oxaloacetate → CoA + H+ + Citrate | cytosol | 2.3.3.1, 2.3.3.16, 2.3.3.3 | PCC8801_RS06710 | -
citrate hydro-lyase (cis-aconitate-forming) | Citrate ⇌ H2O + cis-Aconitate | cytosol | 4.2.1.3, 4.2.1.4 | PCC8801_RS09175 | -
isocitrate hydro-lyase (cis-aconitate-forming) | Isocitrate ⇌ H2O + cis-Aconitate | cytosol | 4.2.1.3 | PCC8801_RS09175 | -
Succinate:CoA ligase (ADP-forming) | ATP + CoA + Succinate ⇌ ADP + Phosphate + Succinyl-CoA | cytosol | 6.2.1.5 | PCC8801_RS02600 and PCC8801_RS05805 | -
(S)-malate hydro-lyase (fumarate-forming) | L-Malate ⇌ H2O + Fumarate | cytosol | 4.2.1.2 | PCC8801_RS15640 | -
Isocitrate:NADP+ oxidoreductase (decarboxylating) | NADP + Isocitrate ⇌ NADPH + H+ + Oxalosuccinate | cytosol | 1.1.1.42 | PCC8801_RS19375 | -
oxalosuccinate carboxy-lyase (2-oxoglutarate-forming) | H+ + Oxalosuccinate → CO2 + 2-Oxoglutarate | cytosol | 1.1.1.42, 4.1.1.- | PCC8801_RS19375 | -

Genes: PCC8801_RS19375, PCC8801_RS02580, PCC8801_RS02600, PCC8801_RS05805, PCC8801_RS15640, PCC8801_RS09175, PCC8801_RS06710

Subsystem: Citrate cycle (TCA cycle)